A KEGG organism pathway
Organism: Thermochaetoides thermophila (Eukaryotes > Fungi > Ascomycetes > Sordariomycetes)
Derived from the reference map by orthology, which does not show that the pathway is active here.

Reaction sequence 1:
Step 1: D-Mannose => D-Mannose 6-phosphate. ATP + D-Mannose <=> ADP + D-Mannose 6-phosphate (R01326, EC 2.7.1.1). Catalysed by hexokinase: CTHT_0014980, CTHT_0041180, CTHT_0057190.
Step 2: D-Mannose 6-phosphate <=> D-Mannose 1-phosphate (R01818, EC 5.4.2.8). Catalysed by phosphomannomutase: CTHT_0053830.
Step 3: D-Mannose 1-phosphate => GDP-mannose. GTP + D-Mannose 1-phosphate <=> Diphosphate + GDP-mannose (R00885, EC 2.7.7.13). Catalysed by mannose-1-phosphate guanylyltransferase: CTHT_0042260, CTHT_0063970.

Further reactions:
  D-Fructose 6-phosphate <=> D-Mannose 6-phosphate. D-Mannose 6-phosphate <=> D-Fructose 6-phosphate (R00772, EC 5.3.1.8). Catalysed by mannose-6-phosphate isomerase: CTHT_0040500.
  D-Fructose => D-Fructose 6-phosphate. ATP + D-Fructose <=> ADP + D-Fructose 6-phosphate (R00760, EC 2.7.1.1). Catalysed by hexokinase: CTHT_0014980, CTHT_0041180, CTHT_0057190.
  D-Fructose 6-phosphate => D-Fructose 1,6-bisphosphate. ATP + D-Fructose 6-phosphate <=> ADP + D-Fructose 1,6-bisphosphate (R00756, EC 2.7.1.11). Catalysed by 6-phosphofructokinase 1: CTHT_0014530.
  D-Fructose 1,6-bisphosphate => D-Fructose 6-phosphate. D-Fructose 1,6-bisphosphate + H2O <=> D-Fructose 6-phosphate + Orthophosphate (R00762, EC 3.1.3.11). Catalysed by fructose-1,6-bisphosphatase I: CTHT_0042460.
  D-Fructose 1,6-bisphosphate <=> D-Glyceraldehyde 3-phosphate. D-Fructose 1,6-bisphosphate <=> Glycerone phosphate + D-Glyceraldehyde 3-phosphate (R01068, EC 4.1.2.13). Catalysed by fructose-bisphosphate aldolase, class II: CTHT_0034890, CTHT_0050360.
  D-Glyceraldehyde 3-phosphate <=> Glycerone phosphate (R01015, EC 5.3.1.1). Catalysed by triosephosphate isomerase (TIM): CTHT_0025650.
  D-Fructose 6-phosphate => beta-D-Fructose 2,6-bisphosphate. ATP + D-Fructose 6-phosphate <=> ADP + beta-D-Fructose 2,6-bisphosphate (R13202, EC 2.7.1.105). Catalysed by 6-phosphofructo-2-kinase: CTHT_0008350.
  beta-D-Fructose 2,6-bisphosphate => D-Fructose 6-phosphate. beta-D-Fructose 2,6-bisphosphate + H2O <=> D-Fructose 6-phosphate + Orthophosphate (R00763, EC 3.1.3.46). Catalysed by 6-phosphofructo-2-kinase / fructose-2,6-biphosphatase 2: CTHT_0000660; 6-phosphofructo-2-kinase / fructose-2,6-biphosphatase 4: CTHT_0028610.
  D-Fructose => D-Fructose 1-phosphate. ATP + D-Fructose <=> ADP + D-Fructose 1-phosphate (R00866, EC 2.7.1.3). Catalysed by ketohexokinase: CTHT_0065770.
  D-Fructose 1-phosphate <=> Glycerone phosphate + D-Glyceraldehyde (R02568, EC 4.1.2.13). Catalysed by fructose-bisphosphate aldolase, class II: CTHT_0034890, CTHT_0050360.
  D-Glyceraldehyde => D-Glyceraldehyde 3-phosphate. ATP + D-Glyceraldehyde <=> ADP + D-Glyceraldehyde 3-phosphate (R01059, EC 2.7.1.28). Catalysed by triose/dihydroxyacetone kinase / FAD-AMP lyase (cyclizing): CTHT_0061350.
  1,4-beta-D-Mannan => D-Mannose. 1,4-beta-D-Mannan + (n-1) H2O <=> n D-Mannose (R01332, EC 3.2.1.78). Catalysed by mannan endo-1,4-beta-mannosidase: CTHT_0011220; mannan endo-1,4-beta-mannosidase: CTHT_0000550.
  GDP-mannose => 2-(alpha-D-Mannosyl)-3-phosphoglycerate. GDP-mannose + 3-Phospho-D-glycerate <=> GDP + 2-(alpha-D-Mannosyl)-3-phosphoglycerate (R05768, EC 2.4.1.217). Catalysed by mannosyl-3-phosphoglycerate synthase: CTHT_0072260.
  L-Rhamnofuranose => L-Rhamnono-1,4-lactone. L-Rhamnofuranose + NAD+ <=> L-Rhamnono-1,4-lactone + NADH + H+ (R03942, EC 1.1.1.173). Catalysed by L-rhamnose 1-dehydrogenase: CTHT_0045640.
  L-Rhamnono-1,4-lactone => L-Rhamnonate. L-Rhamnono-1,4-lactone + H2O <=> L-Rhamnonate (R03772, EC 3.1.1.65). Catalysed by L-rhamnono-1,4-lactonase: CTHT_0051770.
  L-Rhamnonate => 2-Dehydro-3-deoxy-L-rhamnonate. L-Rhamnonate <=> 2-Dehydro-3-deoxy-L-rhamnonate + H2O (R03774, EC 4.2.1.90). Catalysed by L-rhamnonate dehydratase: CTHT_0045650.
  2-Dehydro-3-deoxy-L-rhamnonate => (S)-Lactaldehyde. 2-Dehydro-3-deoxy-L-rhamnonate <=> (S)-Lactaldehyde + Pyruvate (R02261, EC 4.1.2.53). Catalysed by 2-keto-3-deoxy-L-rhamnonate aldolase: CTHT_0050150.
  ADP-mannose => D-Mannose 1-phosphate. ADP-mannose + H2O <=> AMP + D-Mannose 1-phosphate (R02677, EC 3.6.1.21). Catalysed by ADP-sugar diphosphatase: CTHT_0004240.
  D-Sorbitol <=> D-Fructose. D-Sorbitol + NAD+ <=> D-Fructose + NADH + H+ (R00875, EC 1.1.1.14). Catalysed by L-iditol 2-dehydrogenase: CTHT_0011480, CTHT_0037830.
  L-Sorbose => D-Sorbitol. D-Sorbitol + NADP+ <=> L-Sorbose + NADPH + H+ (R07346, EC 1.1.1.289). Catalysed by sorbose reductase: CTHT_0067490.
  L-Rhamnose => L-Rhamnono-1,4-lactone. L-Rhamnose + NADP+ <=> L-Rhamnono-1,4-lactone + NADPH + H+ (R10788, EC 1.1.1.377, 1.1.1.378). Catalysed by L-rhamnose 1-dehydrogenase: CTHT_0045640.
  L-Rhamnose => L-Rhamnono-1,4-lactone. L-Rhamnose + NAD+ <=> L-Rhamnono-1,4-lactone + NADH + H+ (R10995, EC 1.1.1.378). Catalysed by L-rhamnose 1-dehydrogenase: CTHT_0045640.
  D-Mannitol 1-phosphate <=> D-Fructose 6-phosphate. D-Mannitol 1-phosphate + NAD+ <=> D-Fructose 6-phosphate + NADH + H+ (R00758, EC 1.1.1.17). Catalysed by mannitol-1-phosphate 5-dehydrogenase: CTHT_0037500.

Compounds on the reference map, across all species:
D-Fructose 6-phosphate; D-Fructose; GDP-mannose; Glycerone phosphate; D-Glyceraldehyde 3-phosphate; D-Mannose; (S)-Lactate; L-Sorbose; alpha-D-Glucose; D-Mannose 6-phosphate; GDP-L-fucose; D-Fructose 1,6-bisphosphate; Mannitol; (S)-Lactaldehyde; Mannan; L-Rhamnose; D-Glyceraldehyde; D-Mannose 1-phosphate; D-Mannitol 1-phosphate; beta-D-Fructose 2,6-bisphosphate; D-Sorbitol; L-Rhamnulose; GDP-D-mannuronate; L-Fucose; D-Fructose 1-phosphate; Sorbitol 6-phosphate; L-Fuculose 1-phosphate; L-Rhamnulose 1-phosphate; GDP-4-dehydro-6-deoxy-D-mannose; Fructan; D-Allose; L-Fuconate; L-Fuculose; (Alginate)n; L-Rhamnonate; L-Rhamnofuranose; 1,4-beta-D-Mannan; Sorbose 1-phosphate; D-Allose 6-phosphate; GDP-6-deoxy-D-talose; L-Fucose 1-phosphate; L-Rhamnono-1,4-lactone; GDP-6-deoxy-D-mannose; beta-D-Fructose 2-phosphate; 2-Dehydro-3-deoxy-L-fuconate; 2-Dehydro-3-deoxy-L-rhamnonate; (beta-D-Mannuronate)n; Oligouronide with 4-deoxy-alpha-L-erythro-hex-4-enopyranuronosyl group; ADP-mannose; 2-(alpha-D-Mannosyl)-3-phosphoglycerate; 2-O-(alpha-D-Mannosyl)-D-glycerate; L-Fucono-1,5-lactone; D-Allulose 6-phosphate; 2,4-Diketo-3-deoxy-L-fuconate; beta-L-Fucopyranose

This pathway is Fructose and mannose metabolism - Thermochaetoides thermophila.
KEGG pathway cthr00051
Class: Metabolism > Carbohydrate metabolism

Modules complete in this genome:
  GDP-Man biosynthesis, Man => GDP-Man (M01015)
  GDP-Man biosynthesis, Fru-6P => GDP-Man (M01000)

Related pathways:
  Glycolysis / Gluconeogenesis; Galactose metabolism; Ascorbate and aldarate metabolism; N-Glycan biosynthesis; Amino sugar and nucleotide sugar metabolism; Pyruvate metabolism
